Organism: Arabidopsis thaliana
Source: PlantRegMap
Method: promoter motif matches that lie in conserved elements or pass the FunTFBS conservation filter

Targets with a functional binding site (FunTFBS) (73):
2A6, 3BETAHSD/D1, AHP5, APR3, AT1G05220, AT1G12990, AT1G14260, AT1G19240, AT1G23560, AT1G26650, AT1G48200, AT1G52200, AT1G59910, AT1G62320, AT1G69450, AT1G71200, AT1G74440, AT1G76970, AT2G13350, AT2G21160, AT2G28940, AT2G30100, AT2G32380, AT2G32520, AT2G37585,
AT3G03610, AT3G24360, AT3G46760, AT3G62120, AT4G16563, AT4G20000, AT4G23740, AT4G36105, AT5G01890, AT5G07360, AT5G23340, AT5G24040, AT5G42440, AT5G44910, AT5G67410, CERK1, CRK29, CYP705A25, ERO1, EXO70C1, FBW2, GCS1, GER1, GLP5, GSO1,
IDL1, IPK2a, LDOX, MYB3R-3, NHO1, NUDX25, OBE1, PHT4;6, PP2C5, PYD2, RIN4, RPM1, RPS2, SCRL3, SGP2, SLAH4, TLP1, UPS1, UREG, VSR5, WDR5b, YSL8, ZAT11

Targets with a motif in a conserved element (144):
AAE18 AGL81 AMT1;1 AMY2 AT1G05020 AT1G08120 AT1G10490 AT1G12451 AT1G15530 AT1G17640 AT1G19380 AT1G23840 AT1G45236 AT1G45238 AT1G45240 AT1G45246 AT1G49960 AT1G54880 AT1G59570 AT1G59740 AT1G61750 AT1G67792 AT1G71530 AT1G72120 AT1G76120
AT1G78530 AT1G80450 AT2G01020 AT2G03810 AT2G07673 AT2G13665 AT2G15780 AT2G23450 AT2G33890 AT2G33970 AT2G37680 AT2G41990 AT2G42170 AT2G47200 AT2G47210 AT3G01820 AT3G01830 AT3G01920 AT3G02070 AT3G03150 AT3G03160 AT3G09430 AT3G13335 AT3G22410 AT3G28480
AT3G41979 AT3G47000 AT3G48237 AT3G50790 AT3G51360 AT3G55840 AT3G58200 AT3G62220 AT4G04221 AT4G13500 AT4G16710 AT4G21140 AT4G22530 AT4G23460 AT4G23470 AT4G25920 AT4G30640 AT4G33590 AT4G38820 AT5G01970 AT5G01980 AT5G03700 AT5G07040 AT5G07090 AT5G07950
AT5G10820 AT5G22840 AT5G25050 AT5G25585 AT5G28660 AT5G39020 AT5G40250 AT5G47740 AT5G50630 AT5G58720 AT5G59990 AT5G62150 AT5G62420 AT5G66270 AT5G67411 ATMG01030 BRIZ1 CAM2 CAM3 CK1 CRK26 CYCD3;3 CYP705A27 DAF1 DGL1
ERF11 EXO70C2 FH8 FRD3 FRU GATA27 GMD1 GNA1 HAP6 HB32 IPP2 MEK1 MIR780 MKK2 MPK2 MSI1 NAK NHX4 NiaP NPR4 PA200 PCB2 PDE334 PDE337 PDIL1-3
petB PLL3 PROPEP3 psbH psbN PUB17 PYL7 RLP52 SOG1 TCP11 TRM10 TRM5 U1.5 VIK VSR6 WAVH2 WRKY42 YSL3 ZIP8

Regulon: WRKY42 targets
Transcription factor gene: AT4G04450
Family: WRKY
Product: WRKY family transcription factor
